Organism: Homo sapiens

Predicted complexes listed under this subunit:
[this subunit], B9D2, TMEM231, MKS1, B9D1 [hu.MAP2]
KIT, EPHA3, [this subunit], MARCHF1, MOSPD1, EDAR, TMEM98 [hu.MAP3]

Subunit: UGCG